Organism: Rattus norvegicus (translated from human by orthology)
Evidence: text mining, prediction, high-throughput screens or automatic expansion of pathway diagrams; not curated as such by hand

Text-mined or predicted regulation:
1. Runx1 regulates transcription of [this gene product] [PAZAR, DoRothEA confidence D; PMID 20019798]
2. Transcription factors without a cited paper, each regulates transcription of [this gene product]: A0A8I5ZMQ8, A6IHU9, E2f4, Esr1, Ets1, Foxa1, Gata3, Hnf4a, Mitf, Tal1, Tfap2c [PAZAR, DoRothEA confidence D]; A6ILF7 [HOCOMOCO, ReMap, DoRothEA confidence C]; Lef1 [ReMap, DoRothEA confidence D]; Prdm14 [HOCOMOCO, PAZAR, DoRothEA confidence C]

Target: Med12l
Identifier: A0A0G2K5Q3